Galactose metabolism in Streptacidiphilus oryzae TH49
Subsystem of EMBL GEMs Streptacidiphilus oryzae TH49, a genome-scale metabolic model of Streptacidiphilus oryzae TH49. It holds 4 reactions and 3 genes.
The model file names no subsystems; reactions are grouped by the subsystem or pathway that their identifiers have in BiGG, VMH, KEGG or MetaCyc, so a group may be only a fragment of its pathway.

- Alpha-D-Galactose 1-phosphate + H+ + UTP <-> Diphosphate + UDPgalactose in the cytosol. Galactose 1 phosphate uridylyltransferase (EC 2.7.7.64), encoded by WP_037573491.1.
- H2O + Raffinose -> D-Galactose + Sucrose in the cytosol. Raffinose galactohydrolase (EC 3.2.1.22), encoded by WP_037569206.1.
- H2O + Tryptophanyl-beta-D-glucuronide -> D-Glucuronate + H+ + L-Tryptophan in the cytosol. Beta-glucuronidase (tryptophanyl), encoded by WP_084704344.1.
- L-Tryptophan + UDP-D-glucuronate <-> UDP + Tryptophanyl-beta-D-glucuronide in the cytosol. Glucuronosyltransferase (tryptophanyl), no gene assigned.

Genes: WP_037573491.1, WP_084704344.1, WP_037569206.1